CTP biosynthesis via de novo pathway in Psychroflexus halocasei

Class: Pyrimidine metabolism. Proteins placed by automatic annotation (unreviewed entries).

Sub-pathway: UDP from UMP (UMPK route)
Step 1 of 1: UMP kinase (EC 2.7.4.22). Genes: pyrH (SAMN05421540_101148, A0A1H3VK07)
  UMP + ATP = UDP + ADP [RHEA:24400]

Sub-pathway: CTP from UDP
Step 2 of 2: CTP synthase (glutamine hydrolyzing) (EC 6.3.4.2). Genes: pyrG (SAMN05421540_105144, A0A1H4ATT7)
  UTP + L-glutamine + ATP + H2O = CTP + L-glutamate + ADP + phosphate + 2 H(+) [RHEA:26426]
  L-glutamine + H2O = L-glutamate + NH4(+) [RHEA:15889]
  UTP + NH4(+) + ATP = CTP + ADP + phosphate + 2 H(+) [RHEA:16597]
